Organism: Kutzneria viridogrisea DSM 43870. Proteins placed by automatic annotation (unreviewed entries).

Other members. Genes: KALB_268 (W5VYY9), KALB_6243 (W5WEI4)

Pathway: glycosylphosphatidylinositol-anchor biosynthesis (glycolipid biosynthesis) in Kutzneria viridogrisea DSM 43870.
